EMBL GEMs Neptuniibacter caesariensis MED92: Aromatic Acid Breakdown
Organism: Neptuniibacter caesariensis MED92
3 reactions and 2 genes.
The model file names no subsystems; reactions are grouped by the subsystem or pathway that their identifiers have in BiGG, VMH, KEGG or MetaCyc, so a group may be only a fragment of its pathway.

- H+ [periplasm] + 3 Hydroxyphenylacetic acid [periplasm] → H+ [cytosol] + 3 Hydroxyphenylacetic acid [cytosol]. HPA permease, encoded by WP_007022501.1.
- H+ + NADH + O2 + 3 Hydroxyphenylacetic acid → H2O + NAD+ + 3-4-Dihydroxyphenylacetate in the cytosol. HPA monooxygenase (EC 1.14.14.9), no gene assigned.
- Phenylacetic acid [extracellular space] ⇌ Phenylacetic acid [periplasm]. Phenylacetic acid transport via outer membrane porin, encoded by WP_007020898.1.

Genes: WP_007022501.1, WP_007020898.1